Organism: Zea mays
Source: MapMan bin assignment (MapMan store resource 537)

Ethanolamine phosphate transferase (1):
- LOC103639027 (uncharacterized protein C630.12)

MapMan bin: Protein modification > lipidation > glycophosphatidylinositol (GPI) anchor addition > GPI remodeling
Identifier: 18.3.4.3
Parent bin: Protein modification > lipidation > glycophosphatidylinositol (GPI) anchor addition
Child terms with annotated genes: Protein modification > lipidation > glycophosphatidylinositol (GPI) anchor addition > GPI remodeling > ethanolamine phosphate transferase (PGAP5) (1)
